UDP-N-acetyl-D-glucosamine biosynthesis II

Organism: Capsella grandiflora
Source: CgrandifloraCyc enzyme list, placed on PMN pathways by enzyme name (computationally predicted pathway/genome database)

Reaction steps:
1. D-glucopyranose + ATP => D-glucopyranose 6-phosphate + ADP + H+ (EC 2.7.1.1, 2.7.1.2; GLUCOKIN-RXN)
   enzyme: hexokinase, encoded by Cagra.9070s0003, Cagra.0860s0001, Cagra.0380s0076, Cagra.1843s0003, Cagra.0316s0063, Cagra.1225s0091, Cagra.0495s0066
   enzyme: glucokinase, encoded by Cagra.6066s0005
2. α-D-glucose 6-phosphate <=> β-D-fructofuranose 6-phosphate (EC 5.3.1.9; PGLUCISOM-RXN)
   enzyme: glucose-6-phosphate isomerase, encoded by Cagra.2197s0045, Cagra.0503s0001
3. L-glutamine + β-D-fructofuranose 6-phosphate <=> L-glutamate + D-glucosamine 6-phosphate (EC 2.6.1.16; L-GLN-FRUCT-6-P-AMINOTRANS-RXN)
   no enzyme is linked to this step in the database
4. D-glucosamine 6-phosphate + acetyl-CoA => N-acetyl-D-glucosamine 6-phosphate + H+ + coenzyme A (EC 2.3.1.4; GLUCOSAMINEPNACETYLTRANS-RXN)
   enzyme: glucosamine-6-phosphate acetyltransferase, encoded by Cagra.6845s0021
5. N-acetyl-D-glucosamine 6-phosphate => N-acetyl-α-D-glucosamine 1-phosphate (EC 5.4.2.3; PHOSACETYLGLUCOSAMINEMUT-RXN)
   enzyme: phosphoacetylglucosamine mutase, encoded by Cagra.0906s0004
6. UTP + N-acetyl-α-D-glucosamine 1-phosphate + H+ => UDP-N-acetyl-α-D-glucosamine + diphosphate (EC 2.7.7.23; NAG1P-URIDYLTRANS-RXN)
   enzyme: N-acetylglucosamine-1-phosphate uridyltransferase, encoded by Cagra.0993s0012, Cagra.1508s0086

Genes (14): Cagra.9070s0003, Cagra.0860s0001, Cagra.0380s0076, Cagra.1843s0003, Cagra.0316s0063, Cagra.1225s0091, Cagra.0495s0066, Cagra.6066s0005, Cagra.2197s0045, Cagra.0503s0001, Cagra.6845s0021, Cagra.0906s0004, Cagra.0993s0012, Cagra.1508s0086

Identifier: UDPNACETYLGALSYN-PWY
Synonyms: UDP-N-acetylgalactosamine biosynthesis; hexosamine biosynthetic pathway
Pathway class: UDP-N-acetyl-D-glucosamine Biosynthesis
Evidence in the reference record: computational

Summary (from the reference record of this pathway):
General Information: UDP-N-acetyl-α-D-glucosamine (UDP-GlcNAc) plays an important role in protein and lipid glycosylation in eukaryotes. The glycans on cell surface glycoproteins are instrumental for cell-cell or cell-matrix interactions, although their exact function is poorly understood [PMID 8278542]. Asn (N)-linked glycans (N-glycans) are components of most membrane-associated and secreted proteins in eukaryotic cells. N-glycans are assembled by the initial step of the transfer of a synthesized dolichol-linked oligosaccharide precursor en bloc to a nascent polypeptide chain in the endoplasmic reticulum (see dolichyl-diphosphooligosaccharide biosynthesis) [PMID 17138701]. UDP-GlcNAc also involves the generation of glycosylphosphatidylinositol linkers for anchoring a variety of cell surface molecules to the plasma membrane. Glycosylphosphatidylinositol assembly initiates with the transfer of GlcNAc from UDP-GlcNAc to an L-1-phosphatidyl-inositol (see reaction an L-1-phosphatidyl-inositol + UDP-N-acetyl-α-D-glucosamine = a 6-(N-acetyl-α-D-glucosaminyl)-1-phosphatidyl-1D-myo-inositol + UDP + H+) [PMID 15772281], which is catalyzed by O-linked N-acetylglucosamine transferases (OGTs). OGT activity is required during gametogenesis and embryogenesis [PMID 12136030]. Generation of UDP-GlcNAc is possible by both de novo synthesis (this pathway) and salvage pathways, and the respective enzymes have been identified. In Arabidopsis, enzymes have been predicted to catalyze all the steps of this pathway, but their catalytic activities remain to be ascertained.
